Organism: Adhaeribacter radiodurans. Proteins placed by automatic annotation (unreviewed entries).

Other members. Genes: HUW48_21420 (A0A7L7LC50)

Pathway: UDP-alpha-D-xylose biosynthesis (nucleotide-sugar biosynthesis) in Adhaeribacter radiodurans.
